Pathway: Quorum sensing - Corynebacterium rouxii
KEGG pathway crf02024
Organism: Corynebacterium rouxii (Prokaryotes > Bacteria > Actinomycetota > Corynebacterium)
The steps and any description are KEGG's general ones. This genome's genes are matched to them by orthology.
Only part of this genome's gene assignments is listed here.
Class: Cellular Processes > Cellular community - prokaryotes

Genes
* FRC0190_01640: 3-deoxy-7-phosphoheptulonate synthase class II [K01626; EC 2.5.1.54]
* FRC0190_02384: anthranilate synthase component 1 [K01657; EC 4.1.3.27]
* FRC0190_02385: anthranilate synthase component II [K01658; EC 4.1.3.27]
* FRC0190_00384: long-chain-fatty-acid--CoA ligase [K01897; EC 6.2.1.3]
* FRC0190_00385: long-chain-fatty-acid--CoA ligase [K01897; EC 6.2.1.3]
* FRC0190_01750: long-chain fatty acid--CoA ligase [K01897; EC 6.2.1.3]
* FRC0190_00514: ABC transporter [K02031]
* FRC0190_00696: protein translocase subunit SecA 1 [K03070; EC 7.4.2.8]
* FRC0190_01180: accessory Sec system translocase SecA2 [K03070; EC 7.4.2.8]
* FRC0190_01559: signal recognition particle protein [K03106; EC 3.6.5.4]
* ftsY (FRC0190_01563): fused signal recognition particle receptor [K03110]
* FRC0190_02410: membrane protein insertase YidC [K03217]
* FRC0190_00918: ABC transporter ATP-binding protein [K10823]
* FRC0190_01354: bifunctional diaminohydroxyphosphoribosylaminopyrimidine deaminase/5-amino-6-(5-phosphoribosylamino)uracil reductase RibD [K11752; EC 3.5.4.26, 1.1.1.193]
* FRC0190_00917: ABC transporter permease [K15582]
